Organism: Lujinxingia vulgaris. Proteins placed by automatic annotation (unreviewed entries).

Sub-pathway: pyridoxine 5'-phosphate from D-erythrose 4-phosphate
Step 5 of 5: pyridoxine 5'-phosphate synthase (EC 2.6.99.2). Genes: pdxJ (FRC98_06410, A0A5C6X9S5)
  3-amino-2-oxopropyl phosphate + 1-deoxy-D-xylulose 5-phosphate = pyridoxine 5'-phosphate + phosphate + 2 H2O + H(+) [RHEA:15265]

Pathway: pyridoxine 5'-phosphate biosynthesis (cofactor biosynthesis) in Lujinxingia vulgaris.
